Pathway: Folate biosynthesis - Sulfitobacter dubius
KEGG pathway sdub00790
Organism: Sulfitobacter dubius (Prokaryotes > Bacteria > Alphaproteobacteria > Sulfitobacter)
Derived from the reference map by orthology, which does not show that the pathway is active here.
Class: Metabolism > Metabolism of cofactors and vitamins

## Molybdenum cofactor biosynthesis, GTP => molybdenum cofactor (module M00880, complete in this genome)
(1) GTP => (8S)-3',8-Cyclo-7,8-dihydroguanosine 5'-triphosphate. GTP + S-Adenosyl-L-methionine + Reduced acceptor <=> (8S)-3',8-Cyclo-7,8-dihydroguanosine 5'-triphosphate + 5'-Deoxyadenosine + L-Methionine + Acceptor (R09394, EC 4.1.99.22). Catalysed by GTP 3',8-cyclase: moaA (R1T39_05485).
(2) (8S)-3',8-Cyclo-7,8-dihydroguanosine 5'-triphosphate => Precursor Z. (8S)-3',8-Cyclo-7,8-dihydroguanosine 5'-triphosphate + H2O <=> Precursor Z + Diphosphate (R11372, EC 4.6.1.17). Catalysed by cyclic pyranopterin monophosphate synthase: moaC (R1T39_02245).
(3) Precursor Z => Molybdopterin. Precursor Z + 2 Thiocarboxy-[sulfur-carrier protein] <=> Molybdopterin + 2 Sulfur-carrier protein (R09395, EC 2.8.1.12). Catalysed by molybdopterin synthase catalytic subunit: R1T39_08200.
(4) Molybdopterin => Adenylated molybdopterin. ATP + Molybdopterin <=> Diphosphate + Adenylated molybdopterin (R09726, EC 2.7.7.75). Catalysed by molybdopterin adenylyltransferase: moaB (R1T39_08130).
(5) Adenylated molybdopterin => Molybdoenzyme molybdenum cofactor. Adenylated molybdopterin + Molybdate <=> Molybdoenzyme molybdenum cofactor + AMP + H2O (R09735, EC 2.10.1.1). Catalysed by molybdopterin molybdotransferase: R1T39_02240, R1T39_08065.

## Tetrahydrofolate biosynthesis, GTP => THF (module M00126, partly present)
(1) GTP => Formamidopyrimidine nucleoside triphosphate. GTP + H2O <=> Formamidopyrimidine nucleoside triphosphate (R00428, EC 3.5.4.16). Catalysed by GTP cyclohydrolase IB: folE2 (R1T39_05960).
(2) Formamidopyrimidine nucleoside triphosphate => 2,5-Diaminopyrimidine nucleoside triphosphate. Formamidopyrimidine nucleoside triphosphate + H2O <=> 2,5-Diaminopyrimidine nucleoside triphosphate + Formate (R05046, EC 3.5.4.16). Catalysed by GTP cyclohydrolase IB: folE2.
(3) 2,5-Diaminopyrimidine nucleoside triphosphate <=> 2,5-Diamino-6-(5'-triphosphoryl-3',4'-trihydroxy-2'-oxopentyl)-amino-4-oxopyrimidine (R05048, EC 3.5.4.16). Catalysed by GTP cyclohydrolase IB: folE2.
(4) 2,5-Diamino-6-(5'-triphosphoryl-3',4'-trihydroxy-2'-oxopentyl)-amino-4-oxopyrimidine => 7,8-Dihydroneopterin 3'-triphosphate. 7,8-Dihydroneopterin 3'-triphosphate + H2O <=> 2,5-Diamino-6-(5'-triphosphoryl-3',4'-trihydroxy-2'-oxopentyl)-amino-4-oxopyrimidine (R04639, EC 3.5.4.16). Catalysed by GTP cyclohydrolase IB: folE2.
(5) 7,8-Dihydroneopterin 3'-triphosphate => Dihydroneopterin phosphate. Reaction R04638. No gene is listed for this step.
(6) Dihydroneopterin phosphate => 7,8-Dihydroneopterin. Reaction R04621. No gene is listed for this step.
(7) 7,8-Dihydroneopterin => 6-(Hydroxymethyl)-7,8-dihydropterin. 7,8-Dihydroneopterin <=> Glycolaldehyde + 6-(Hydroxymethyl)-7,8-dihydropterin (R03504, EC 4.1.2.25). Catalysed by 7,8-dihydroneopterin aldolase/epimerase/oxygenase: R1T39_05910.
(8) 6-(Hydroxymethyl)-7,8-dihydropterin => 6-Hydroxymethyl-7,8-dihydropterin diphosphate. ATP + 6-(Hydroxymethyl)-7,8-dihydropterin <=> AMP + 6-Hydroxymethyl-7,8-dihydropterin diphosphate (R03503, EC 2.7.6.3). Catalysed by 2-amino-4-hydroxy-6-hydroxymethyldihydropteridine diphosphokinase: folK (R1T39_09565).
(9) From the product of step 7: 6-(Hydroxymethyl)-7,8-dihydropterin => Dihydropteroate. 6-(Hydroxymethyl)-7,8-dihydropterin + 4-Aminobenzoate <=> Dihydropteroate + H2O (R03066, EC 2.5.1.15). Catalysed by dihydropteroate synthase: folP (R1T39_05905).
(10) From the product of step 8: 6-Hydroxymethyl-7,8-dihydropterin diphosphate => Dihydropteroate. 6-Hydroxymethyl-7,8-dihydropterin diphosphate + 4-Aminobenzoate <=> Diphosphate + Dihydropteroate (R03067, EC 2.5.1.15). Catalysed by dihydropteroate synthase: folP.
(11) Dihydropteroate => Dihydrofolate. ATP + Dihydropteroate + L-Glutamate <=> ADP + Orthophosphate + Dihydrofolate (R02237, EC 6.3.2.12, 6.3.2.17). Catalysed by dihydrofolate synthase / folylpolyglutamate synthase: R1T39_09800.
(12) Dihydrofolate <=> Tetrahydrofolate. Tetrahydrofolate + NAD+ <=> Dihydrofolate + NADH + H+ (R00936, EC 1.5.1.3). Catalysed by dihydrofolate reductase: R1T39_06490. Alternatively: Tetrahydrofolate + NADP+ <=> Dihydrofolate + NADPH + H+ (R00939, EC 1.5.1.3). Catalysed by dihydrofolate reductase: R1T39_06490.

## Further reactions
- GTP => 2,5-Diamino-6-(5-phospho-D-ribosylamino)pyrimidin-4(3H)-one. GTP + 4 H2O <=> Formate + 2,5-Diamino-6-(5-phospho-D-ribosylamino)pyrimidin-4(3H)-one + 2 Orthophosphate (R00425, EC 3.5.4.25). Catalysed by GTP cyclohydrolase II: ribA (R1T39_12270); 3,4-dihydroxy 2-butanone 4-phosphate synthase / GTP cyclohydrolase II: ribB (R1T39_00410).
- 7,8-Dihydroneopterin => 7,8-Dihydroxanthopterin. 7,8-Dihydroneopterin + Oxygen <=> 7,8-Dihydroxanthopterin + Formate + Glycolaldehyde (R11037, EC 1.13.11.81). Catalysed by 7,8-dihydroneopterin aldolase/epimerase/oxygenase: R1T39_05910.
- 7,8-Dihydroneopterin <=> 7,8-Dihydromonapterin (R11073, EC 5.1.99.8). Catalysed by 7,8-dihydroneopterin aldolase/epimerase/oxygenase: R1T39_05910.
- Dihydrofolate <=> Folate. Dihydrofolate + NAD+ <=> Folate + NADH + H+ (R02235, EC 1.5.1.3). Catalysed by dihydrofolate reductase: R1T39_06490.
- Folate => Tetrahydrofolate. Tetrahydrofolate + 2 NAD+ <=> Folate + 2 NADH + 2 H+ (R00937, EC 1.5.1.3). Catalysed by dihydrofolate reductase: R1T39_06490.
- Tetrahydrofolate <=> THF-L-glutamate. ATP + Tetrahydrofolate + L-Glutamate <=> ADP + Orthophosphate + THF-L-glutamate (R00942, EC 6.3.2.17). Catalysed by dihydrofolate synthase / folylpolyglutamate synthase: R1T39_09800.
- Folate => Tetrahydrofolate. Tetrahydrofolate + 2 NADP+ <=> Folate + 2 NADPH + 2 H+ (R00940, EC 1.5.1.3). Catalysed by dihydrofolate reductase: R1T39_06490.
- Dihydrofolate <=> Folate. Dihydrofolate + NADP+ <=> Folate + NADPH + H+ (R02236, EC 1.5.1.3). Catalysed by dihydrofolate reductase: R1T39_06490.
- 4a-Hydroxytetrahydrobiopterin => Dihydrobiopterin. 4a-Hydroxytetrahydrobiopterin <=> Dihydrobiopterin + H2O (R04734, EC 4.2.1.96). Catalysed by 4a-hydroxytetrahydrobiopterin dehydratase: R1T39_11965.
- 7,8-Dihydrobiopterin => Tetrahydrobiopterin. Tetrahydrobiopterin + NADP+ <=> 7,8-Dihydrobiopterin + NADPH + H+ (R11765, EC 1.5.1.3). Catalysed by dihydrofolate reductase: R1T39_06490.
- Molybdoenzyme molybdenum cofactor => Guanylyl molybdenum cofactor. Molybdoenzyme molybdenum cofactor + GTP <=> Guanylyl molybdenum cofactor + Diphosphate (R11581, EC 2.7.7.77). Catalysed by molybdenum cofactor guanylyltransferase: mobA (R1T39_08070).
- Molybdoenzyme molybdenum cofactor => Cytidylyl molybdenum cofactor. Molybdoenzyme molybdenum cofactor + CTP <=> Cytidylyl molybdenum cofactor + Diphosphate (R11582, EC 2.7.7.76). Catalysed by molybdenum cofactor cytidylyltransferase: R1T39_02020, R1T39_04275.
- Chorismate => 4-Amino-4-deoxychorismate. Chorismate + L-Glutamine <=> 4-Amino-4-deoxychorismate + L-Glutamate (R01716, EC 2.6.1.85). Catalysed by para-aminobenzoate synthetase component I: R1T39_09475.
- THF-polyglutamate <=> THF-polyglutamate. ATP + THF-polyglutamate(n) + L-Glutamate <=> ADP + Orthophosphate + THF-polyglutamate(n+1) (R04241, EC 6.3.2.17). Catalysed by dihydrofolate synthase / folylpolyglutamate synthase: R1T39_09800.

## Compounds on the reference map, across all species
GTP; Tetrahydrofolate; 5-Phospho-alpha-D-ribose 1-diphosphate; 4-Hydroxybenzoate; Chorismate; Glycolaldehyde; Dihydrobiopterin; Tetrahydrobiopterin; Dihydrofolate; Folate; 4-Aminobenzoate; Sepiapterin; Dihydropteroate; 5,6,7,8-Tetrahydromethanopterin; 6-(Hydroxymethyl)-7,8-dihydropterin; 2,5-Diamino-6-(5-phospho-D-ribosylamino)pyrimidin-4(3H)-one; Pyrimidodiazepine; 7,8-Dihydrobiopterin; THF-polyglutamate; 6-Pyruvoyltetrahydropterin; 6-Lactoyl-5,6,7,8-tetrahydropterin; 6-Hydroxymethyl-7,8-dihydropterin diphosphate; 7,8-Dihydroneopterin; 7,8-Dihydroneopterin 3'-triphosphate; Formamidopyrimidine nucleoside triphosphate; 2,5-Diaminopyrimidine nucleoside triphosphate; Molybdopterin; Dihydroneopterin phosphate; Neopterin; 7,8-Dihydromethanopterin; 2,5-Diamino-6-(5'-triphosphoryl-3',4'-trihydroxy-2'-oxopentyl)-amino-4-oxopyrimidine; Biopterin; THF-L-glutamate; 4-Amino-4-deoxychorismate; 4a-Hydroxytetrahydrobiopterin; 7-Cyano-7-carbaguanine; 7-Aminomethyl-7-carbaguanine; Molybdoenzyme molybdenum cofactor; Precursor Z; Tetrahydrosarcinapterin; Adenylated molybdopterin; Guanylyl molybdenum cofactor; 6-Carboxy-5,6,7,8-tetrahydropterin; 7-Carboxy-7-carbaguanine; L-threo-Tetrahydrobiopterin; 4-(beta-D-Ribofuranosyl)aniline 5'-phosphate; N-[(7,8-Dihydropterin-6-yl)methyl]-4-(beta-D-ribofuranosyl)aniline 5'-phosphate; 7,8-Dihydroneopterin 2'-phosphate; 7,8-Dihydroneopterin 2',3'-cyclic phosphate; 5,6,7,8-Tetrahydromonapterin; 7,8-Dihydromonapterin; 7,8-Dihydroxanthopterin; 7,8-Dihydromonapterin 3'-triphosphate; 4-(beta-D-Ribofuranosyl)phenol 5'-phosphate; (8S)-3',8-Cyclo-7,8-dihydroguanosine 5'-triphosphate; Cytidylyl molybdenum cofactor; Thio-molybdenum cofactor; 6-(1'-Hydroxy-2'-oxopropyl)-tetrahydropterin

## Modules complete in this genome
- Molybdenum cofactor biosynthesis, GTP => molybdenum cofactor (M00880)

## Related pathways
- Purine metabolism; Benzoate degradation; Phenylalanine, tyrosine and tryptophan biosynthesis; One carbon pool by folate; Methane metabolism
